Pathway: Cysteine and methionine metabolism - Podospora pseudocomata
KEGG pathway ppsd00270
Organism: Podospora pseudocomata (Eukaryotes > Fungi > Ascomycetes > Sordariomycetes)
Projected from a reference pathway through KEGG orthologs, so not all of it need apply to this organism.
Class: Metabolism > Amino acid metabolism

[Methionine biosynthesis, aspartate => homoserine => methionine (module M00017, complete in this genome)]
1. L-Aspartate => 4-Phospho-L-aspartate. ATP + L-Aspartate <=> ADP + 4-Phospho-L-aspartate (R00480, EC 2.7.2.4). Catalysed by aspartate kinase: QC762_209650 (87907774).
2. 4-Phospho-L-aspartate => L-Aspartate 4-semialdehyde. L-Aspartate 4-semialdehyde + Orthophosphate + NADP+ <=> 4-Phospho-L-aspartate + NADPH + H+ (R02291, EC 1.2.1.11). Catalysed by aspartate-semialdehyde dehydrogenase: HOM2 (87905827).
3. L-Aspartate 4-semialdehyde <=> L-Homoserine. L-Homoserine + NAD+ <=> L-Aspartate 4-semialdehyde + NADH + H+ (R01773, EC 1.1.1.3). Catalysed by homoserine dehydrogenase: HOM6 (87910187). Alternatively: L-Homoserine + NADP+ <=> L-Aspartate 4-semialdehyde + NADPH + H+ (R01775, EC 1.1.1.3). Catalysed by homoserine dehydrogenase: HOM6.
4. L-Homoserine <=> O-Succinyl-L-homoserine. Succinyl-CoA + L-Homoserine <=> CoA + O-Succinyl-L-homoserine (R01777, EC 2.3.1.46). Catalysed by homoserine O-acetyltransferase/O-succinyltransferase: QC762_0023970 (87902663).
5. O-Succinyl-L-homoserine => L-Cystathionine. O-Succinyl-L-homoserine + L-Cysteine <=> L-Cystathionine + Succinate (R03260, EC 2.5.1.48). Catalysed by cystathionine gamma-synthase: QC762_106770 (87904984), STR2 (87910876).
6. From the product of step 3: L-Homoserine => O-Phospho-L-homoserine. ATP + L-Homoserine <=> ADP + O-Phospho-L-homoserine (R01771, EC 2.7.1.39). Catalysed by homoserine kinase: THR1_1 (87907776).
7. O-Phospho-L-homoserine => L-Cystathionine. Reaction R13363. No gene is listed for this step.
8. L-Cystathionine => L-Homocysteine. L-Cystathionine + H2O <=> L-Homocysteine + Ammonia + Pyruvate (R01286, EC 4.4.1.13). Catalysed by cysteine-S-conjugate beta-lyase: STR3 (87911747).
9. L-Homocysteine => L-Methionine. 5-Methyltetrahydropteroyltri-L-glutamate + L-Homocysteine <=> Tetrahydropteroyltri-L-glutamate + L-Methionine (R04405, EC 2.1.1.14). Catalysed by 5-methyltetrahydropteroyltriglutamate--homocysteine methyltransferase: MET6 (87913563).

[Methionine salvage pathway (module M00034, complete in this genome)]
1. L-Methionine => S-Adenosyl-L-methionine. Orthophosphate + Diphosphate + S-Adenosyl-L-methionine <=> ATP + L-Methionine + H2O (R00177, EC 2.5.1.6). Catalysed by S-adenosylmethionine synthetase: SAM2 (87906003).
2. S-Adenosyl-L-methionine => S-Adenosylmethioninamine. S-Adenosyl-L-methionine + H+ <=> S-Adenosylmethioninamine + CO2 (R00178, EC 4.1.1.50). Catalysed by S-adenosylmethionine decarboxylase: SPE2 (87907591).
3. S-Adenosylmethioninamine => 5'-Methylthioadenosine. S-Adenosylmethioninamine + Putrescine <=> 5'-Methylthioadenosine + Spermidine (R01920, EC 2.5.1.16). Catalysed by spermidine synthase: SPE3 (87907834).
4. 5'-Methylthioadenosine => 5-Methylthio-D-ribose. Reaction R01401. No gene is listed for this step.
5. 5-Methylthio-D-ribose => S-Methyl-5-thio-D-ribose 1-phosphate. Reaction R04143. No gene is listed for this step.
  Alternative to steps 4-5: 5'-Methylthioadenosine => S-Methyl-5-thio-D-ribose 1-phosphate. 5'-Methylthioadenosine + Orthophosphate <=> Adenine + S-Methyl-5-thio-D-ribose 1-phosphate (R01402, EC 2.4.2.28). Catalysed by 5'-methylthioadenosine phosphorylase: MEU1 (87910026).
6. S-Methyl-5-thio-D-ribose 1-phosphate <=> S-Methyl-5-thio-D-ribulose 1-phosphate (R04420, EC 5.3.1.23). Catalysed by methylthioribose-1-phosphate isomerase: MRI1 (87910778).
7. S-Methyl-5-thio-D-ribulose 1-phosphate => 2,3-Diketo-5-methylthiopentyl-1-phosphate. S-Methyl-5-thio-D-ribulose 1-phosphate <=> 2,3-Diketo-5-methylthiopentyl-1-phosphate + H2O (R07392, EC 4.2.1.109). Catalysed by methylthioribulose-1-phosphate dehydratase: MDE1 (87905082).
8. 2,3-Diketo-5-methylthiopentyl-1-phosphate => 2-Hydroxy-3-keto-5-methylthiopentenyl-1-phosphate. Reaction R07393. No gene is listed for this step.
9. 2-Hydroxy-3-keto-5-methylthiopentenyl-1-phosphate => 1,2-Dihydroxy-5-(methylthio)pent-1-en-3-one. Reaction R07394. No gene is listed for this step.
  Alternative to steps 8-9: 2,3-Diketo-5-methylthiopentyl-1-phosphate => 1,2-Dihydroxy-5-(methylthio)pent-1-en-3-one. 2,3-Diketo-5-methylthiopentyl-1-phosphate + H2O <=> 1,2-Dihydroxy-5-(methylthio)pent-1-en-3-one + Orthophosphate (R07395, EC 3.1.3.77). Catalysed by enolase-phosphatase E1: UTR4 (87913636).
10. 1,2-Dihydroxy-5-(methylthio)pent-1-en-3-one => 4-Methylthio-2-oxobutanoic acid. 1,2-Dihydroxy-5-(methylthio)pent-1-en-3-one + Oxygen <=> 4-Methylthio-2-oxobutanoic acid + Formate (R07364, EC 1.13.11.54). Catalysed by 1,2-dihydroxy-3-keto-5-methylthiopentene dioxygenase: ADI1_3 (87913624).
11. 4-Methylthio-2-oxobutanoic acid => L-Methionine. Reaction R07396 or R12507. No gene is listed for this step.

[Methionine degradation (module M00035, complete in this genome)]
1. L-Methionine => S-Adenosyl-L-methionine. Reaction R00177 (SAM2), as in step 1 of module M00034.
2. S-Adenosyl-L-methionine => S-Adenosyl-L-homocysteine. S-Adenosyl-L-methionine + DNA cytosine <=> S-Adenosyl-L-homocysteine + 5-Methylcytosine in DNA (R04858, EC 2.1.1.37). Catalysed by DNA (cytosine-5)-methyltransferase 1: QC762_119440 (87906289), QC762_509100 (87911232).
3. S-Adenosyl-L-homocysteine => L-Homocysteine. S-Adenosyl-L-homocysteine + H2O <=> Adenosine + L-Homocysteine (R00192, EC 3.13.2.1). Catalysed by adenosylhomocysteinase: SAH1 (87908391).
4. L-Serine + L-Homocysteine => L-Cystathionine. L-Serine + L-Homocysteine <=> L-Cystathionine + H2O (R01290, EC 4.2.1.22). Catalysed by cystathionine beta-synthase: CYS4 (87913084).

[Further reactions]
  L-Cystathionine <=> L-Cysteine. L-Cystathionine + H2O <=> L-Cysteine + Ammonia + 2-Oxobutanoate (R01001, EC 4.4.1.1). Catalysed by cystathionine gamma-lyase: CYS3_1 (87905409).
  O-Acetyl-L-serine + Hydrogen sulfide => L-Cysteine. O-Acetyl-L-serine + Hydrogen sulfide <=> L-Cysteine + Acetate (R00897, EC 2.5.1.47). Catalysed by cysteine synthase: cys12 (87905445), CYS17 (87913738); O-acetylhomoserine/O-acetylserine sulfhydrylase: MET15 (87908892).
  1,2-Dihydroxy-5-(methylthio)pent-1-en-3-one => 3-(Methylthio)propanoate. 1,2-Dihydroxy-5-(methylthio)pent-1-en-3-one + Oxygen <=> 3-(Methylthio)propanoate + Formate + CO (R07363, EC 1.13.11.53). Catalysed by 1,2-dihydroxy-3-keto-5-methylthiopentene dioxygenase: ADI1_3.
  L-Homocysteine => L-Methionine. S-Methyl-L-methionine + L-Homocysteine <=> 2 L-Methionine (R11063, EC 2.1.1.10). Catalysed by homocysteine S-methyltransferase: SAM4 (87904859).
  L-Homoserine => O-Acetyl-L-homoserine. Acetyl-CoA + L-Homoserine <=> CoA + O-Acetyl-L-homoserine (R01776, EC 2.3.1.31). Catalysed by homoserine O-acetyltransferase/O-succinyltransferase: QC762_0023970.
  O-Acetyl-L-homoserine => L-Homocysteine. O-Acetyl-L-homoserine + Thiosulfate + Thioredoxin + H+ <=> L-Homocysteine + Sulfite + Thioredoxin disulfide + Acetate (R02026). Catalysed by cystathionine gamma-synthase: QC762_106770, STR2.
  O-Acetyl-L-homoserine => L-Cystathionine. O-Acetyl-L-homoserine + L-Cysteine <=> L-Cystathionine + Acetate (R03217, EC 2.5.1.48). Catalysed by cystathionine gamma-synthase: QC762_106770, STR2.
  O-Succinyl-L-homoserine => 2-Oxobutanoate. O-Succinyl-L-homoserine + H2O <=> 2-Oxobutanoate + Succinate + Ammonia (R00999, EC 2.5.1.48). Catalysed by cystathionine gamma-synthase: QC762_106770, STR2.
  2-Oxobutanoate <=> (S)-2-Aminobutanoate. (S)-2-Aminobutanoate + 2-Oxoglutarate <=> 2-Oxobutanoate + L-Glutamate (R10991, EC 2.6.1.42). Catalysed by branched-chain amino acid aminotransferase: QC762_105690 (87904866), QC762_209970 (87907807), BAT2 (87910222).
  (S)-2-Aminobutanoate => gamma-L-Glutamyl-L-2-aminobutyrate. ATP + L-Glutamate + (S)-2-Aminobutanoate <=> ADP + Orthophosphate + gamma-L-Glutamyl-L-2-aminobutyrate (R10993, EC 6.3.2.2). Catalysed by glutamate---cysteine ligase catalytic subunit: GSH1 (87906954); glutamate---cysteine ligase regulatory subunit: QC762_200350 (87906826).
  gamma-L-Glutamyl-L-2-aminobutyrate => Ophthalmate. ATP + gamma-L-Glutamyl-L-2-aminobutyrate + Glycine <=> ADP + Orthophosphate + Ophthalmate (R10994, EC 6.3.2.3). Catalysed by glutathione synthase: GSH2 (87912986).
  O-Succinyl-L-homoserine => L-Homocysteine. O-Succinyl-L-homoserine + Hydrogen sulfide <=> L-Homocysteine + Succinate (R01288, EC 2.5.1.48). Catalysed by cystathionine gamma-synthase: QC762_106770, STR2.
  L-Cysteine <=> Pyruvate. L-Cysteine + H2O <=> Hydrogen sulfide + Pyruvate + Ammonia (R00782, EC 4.4.1.1, 4.4.1.13). Catalysed by cystathionine gamma-lyase: CYS3_1; cysteine-S-conjugate beta-lyase: STR3.
  L-Cysteine => 3-Sulfino-L-alanine. L-Cysteine + Oxygen <=> 3-Sulfino-L-alanine (R00893, EC 1.13.11.20). Catalysed by cysteine dioxygenase: QC762_601190 (87911723).
  3-Sulfino-L-alanine => 3-Sulfinylpyruvate. 3-Sulfino-L-alanine + 2-Oxoglutarate <=> 3-Sulfinylpyruvate + L-Glutamate (R02619, EC 2.6.1.1). Catalysed by aspartate aminotransferase, cytoplasmic: aat2 (87908384); aspartate aminotransferase, mitochondrial: AAT1 (87909333).
  Mercaptopyruvate => 3-Mercaptolactate. 3-Mercaptolactate + NAD+ <=> Mercaptopyruvate + NADH + H+ (R03104, EC 1.1.1.27). Catalysed by L-lactate dehydrogenase: QC762_0063300 (87903293), QC762_105390 (87904837).
  Mercaptopyruvate => Pyruvate. Mercaptopyruvate + Thioredoxin <=> Hydrogen sulfide + Pyruvate + Thioredoxin disulfide (R03105, EC 2.8.1.2). Catalysed by thiosulfate/3-mercaptopyruvate sulfurtransferase: QC762_505190 (87910853), QC762_600030 (87911605).
  L-Cysteine <=> Mercaptopyruvate. L-Cysteine + 2-Oxoglutarate <=> Mercaptopyruvate + Glutamate (R00896, EC 2.6.1.1). Catalysed by aspartate aminotransferase, cytoplasmic: aat2; aspartate aminotransferase, mitochondrial: AAT1.
  L-Cysteate <=> 3-Sulfopyruvate. L-Cysteate + 2-Oxoglutarate <=> 3-Sulfopyruvate + L-Glutamate (R02433, EC 2.6.1.1). Catalysed by aspartate aminotransferase, cytoplasmic: aat2; aspartate aminotransferase, mitochondrial: AAT1.
  L-Cystine => Thiocysteine. L-Cystine + H2O <=> Pyruvate + Ammonia + Thiocysteine (R02408, EC 4.4.1.1, 4.4.1.13). Catalysed by cystathionine gamma-lyase: CYS3_1; cysteine-S-conjugate beta-lyase: STR3.
  L-Serine => Dehydroalanine. L-Serine <=> Dehydroalanine + H2O (R00590, EC 4.3.1.17). Catalysed by L-serine/L-threonine ammonia-lyase: CHA1 (87907391).
  O-Phospho-L-serine <=> 3-Phosphonooxypyruvate. O-Phospho-L-serine + 2-Oxoglutarate <=> 3-Phosphonooxypyruvate + L-Glutamate (R04173, EC 2.6.1.52). Catalysed by phosphoserine aminotransferase: SER1 (87907355).
  3-Phosphonooxypyruvate <=> 3-Phospho-D-glycerate. 3-Phospho-D-glycerate + NAD+ <=> 3-Phosphonooxypyruvate + NADH + H+ (R01513, EC 1.1.1.95). Catalysed by D-3-phosphoglycerate dehydrogenase / 2-oxoglutarate reductase: SER33 (87907343), QC762_409430 (87910305).
  O-Phospho-L-serine => L-Cysteine. O-Phospho-L-serine + Hydrogen sulfide <=> L-Cysteine + Orthophosphate (R07274, EC 2.5.1.47). Catalysed by cysteine synthase: cys12, CYS17.
  1-Aminocyclopropane-1-carboxylate => 2-Oxobutanoate. 1-Aminocyclopropane-1-carboxylate + H2O <=> 2-Oxobutanoate + Ammonia (R00997, EC 3.5.99.7). Catalysed by 1-aminocyclopropane-1-carboxylate deaminase: QC762_203080 (87907103).
  L-Methionine S-oxide => L-Methionine. L-Methionine + Thioredoxin disulfide + H2O <=> L-Methionine S-oxide + Thioredoxin (R02025, EC 1.8.4.14). Catalysed by L-methionine (R)-S-oxide reductase: QC762_201630 (87906959).
  (2R)-3-Sulfolactate <=> 3-Sulfopyruvate. (2R)-3-Sulfolactate + NAD+ <=> 3-Sulfopyruvate + NADH + H+ (R07136, EC 1.1.1.37). Catalysed by malate dehydrogenase: MDH1 (87908454), QC762_710620 (87913817).

[Other genes on the map]
  ARO8_2 (87905279): Aromatic/aminoadipate aminotransferase 1 [K00838; EC 2.6.1.57, 2.6.1.39, 2.6.1.27, 2.6.1.5]

[Modules complete in this genome]
  Methionine degradation (M00035)
  Methionine salvage pathway (M00034)
  Cysteine biosynthesis, homocysteine + serine => cysteine (M00338)
  Methionine biosynthesis, aspartate => homoserine => methionine (M00017)
